Arginine and proline metabolism in Streptococcus timonensis CSUR P2915
Subsystem of AGORA2 Streptococcus timonensis CSUR P2915, a genome-scale metabolic model of Streptococcus timonensis CSUR P2915, version 2.01. It holds 6 reactions and 6 genes.

1. arginine decarboxylase (ARGDC), EC 4.1.1.19
   L-arginine + H+ -> agmatinium(2+) + CO2  (cytosol)
   Genes: BQ2679_RS07200
   MetaNetX MNXR778

2. Agmantine deiminase (AGMD), EC 3.5.3.12
   agmatinium(2+) + H2O -> N-Carbamoylputrescine + Ammonium  (cytosol)
   Genes: BQ2679_RS07220
   MetaNetX MNXR81576

3. N-Carbamoylputrescine amidase (NCPTRCA), EC 3.5.1.53
   H2O + 2 H+ + N-Carbamoylputrescine -> CO2 + Ammonium + Putrescine  (cytosol)
   Genes: BQ2679_RS07225
   MetaNetX MNXR82011

4. carboxyspermidine:NADP+ oxidoreductase (CSPMDDH), EC 1.5.1.43
   L-Aspartate 4-semialdehyde + NADPH + Putrescine <-> Carboxyspermidine + H2O + NADP+  (cytosol)
   Genes: BQ2679_RS07210

5. carboxyspermidine decarboxylase (CSPMDDC), EC 4.1.1, 4.1.1.96
   Carboxyspermidine + 2 H+ -> CO2 + Spermidine  (cytosol)
   Genes: BQ2679_RS07215

6. methylthioadenosine nucleosidase (MTAN), EC 3.2.2.16
   5-Methylthioadenosine + H2O -> 5-Methylthio-D-ribose + Adenine  (cytosol)
   Genes: BQ2679_RS07465 and BQ2679_RS07465
   MetaNetX MNXR3638